(R,R)-butane-2,3-diol biosynthesis in Marinigracilibium pacificum

Class: Polyol metabolism. Proteins placed by automatic annotation (unreviewed entries).

Other members. Genes: HH304_19910 (A0A848J5D6)
